CCL24: predicted functional interactions
Reactome functional interaction network. Organism: Homo sapiens.

- CCL24 has a predicted functional interaction (classifier score) with CCL13 (0.95), CCL17 (0.90), CCL21 (0.92), CCL26 (0.96), CCL27 (0.90).